Isopentenyl diphosphate biosynthesis via DXP pathway in Ruegeria marina

Class: Isoprenoid biosynthesis. Proteins placed by automatic annotation (unreviewed entries).

Sub-pathway: isopentenyl diphosphate from 1-deoxy-D-xylulose 5-phosphate
Step 1 of 6: 1-deoxy-D-xylulose-5-phosphate reductoisomerase (EC 1.1.1.267). Genes: dxr (SAMN04488239_101328, A0A1G6JCP6)
  2-C-methyl-D-erythritol 4-phosphate + NADP(+) = 1-deoxy-D-xylulose 5-phosphate + NADPH + H(+) [RHEA:13717]
Step 3 of 6: 4-(cytidine 5'-diphospho)-2-C-methyl-D-erythritol kinase (EC 2.7.1.148). Genes: ispE (SAMN04488239_103154, A0A1G6NKG1)
  4-CDP-2-C-methyl-D-erythritol + ATP = 4-CDP-2-C-methyl-D-erythritol 2-phosphate + ADP + H(+) [RHEA:18437]
Step 4 of 6: 2-C-methyl-D-erythritol 2,4-cyclodiphosphate synthase (EC 4.6.1.12); 2-C-methyl-D-erythritol 4-phosphate cytidylyltransferase (EC 2.7.7.60). Genes: ispDF (SAMN04488239_101276, A0A1G6J7F0)
  4-CDP-2-C-methyl-D-erythritol 2-phosphate = 2-C-methyl-D-erythritol 2,4-cyclic diphosphate + CMP [RHEA:23864]
  2-C-methyl-D-erythritol 4-phosphate + CTP + H(+) = 4-CDP-2-C-methyl-D-erythritol + diphosphate [RHEA:13429]
Step 5 of 6: (E)-4-hydroxy-3-methylbut-2-enyl-diphosphate synthase (flavodoxin) (EC 1.17.7.3). Genes: ispG (SAMN04488239_10460, A0A1G6Q990)
  (2E)-4-hydroxy-3-methylbut-2-enyl diphosphate + oxidized [flavodoxin] + H2O + 2 H(+) = 2-C-methyl-D-erythritol 2,4-cyclic diphosphate + reduced [flavodoxin] [RHEA:43604]
Step 6 of 6: 4-hydroxy-3-methylbut-2-enyl diphosphate reductase (EC 1.17.7.4). Genes: ispH (SAMN04488239_11698, A0A1G7BJU7)
  dimethylallyl diphosphate + 2 oxidized [2Fe-2S]-[ferredoxin] + H2O = (2E)-4-hydroxy-3-methylbut-2-enyl diphosphate + 2 reduced [2Fe-2S]-[ferredoxin] + 2 H(+) [RHEA:24825]
  isopentenyl diphosphate + 2 oxidized [2Fe-2S]-[ferredoxin] + H2O = (2E)-4-hydroxy-3-methylbut-2-enyl diphosphate + 2 reduced [2Fe-2S]-[ferredoxin] + 2 H(+) [RHEA:24488]
